RNA degradation - Lucilia sericata (common green bottle fly)
KEGG pathway lsq03018
Organism: Lucilia sericata (common green bottle fly) (Eukaryotes > Animals > Insects > Diptera)
Genes are placed on KEGG's reference pathway by orthology. The organism may not use every step.
Class: Genetic Information Processing > Folding, sorting and degradation

[Interactions and regulation (reference wiring, genes placed by orthology)]
- PAN2 binds PAN3.
- pAbp binds Tob.
- pAbp activates PAN3 by binding.
- pAbp activates Pop2.

[Genes]
- Dcps (119609226): m7GpppX diphosphatase [K12584; EC 3.6.1.59]
- Csl4 (119599931): exosome complex component CSL4 [K07573]
- Rrp4 (119609300): exosome complex component RRP4 [K03679]
- Rrp40 (119612101): LOW QUALITY PROTEIN: exosome complex component RRP40 [K03681]
- Mtr3 (119604864): exosome complex component MTR3 [K12587]
- Rrp42 (119607706): exosome complex component RRP42 [K12589]
- Ski6 (119601805): exosome complex component RRP41 [K11600]
- Rrp46 (119601923): exosome complex component RRP46 [K12590]
- Rrp45 (119604502): exosome complex component RRP45 isoform X1 [K03678]
- Dis3 (119616549): exosome complex exonuclease RRP44 [K12585; EC 3.1.13.-]
- Rrp6 (119612245): exosome component 10 [K12591; EC 3.1.13.-]
- Rrp47 (119610807): nuclear nucleic acid-binding protein C1D [K12592]
- Mpp6 (119611130): M-phase phosphoprotein 6 [K12593]
- 119610800: non-canonical poly(A) RNA polymerase protein Trf4-1-like [K03514; EC 2.7.7.19]
- Mtr4 (119612139): LOW QUALITY PROTEIN: exosome RNA helicase MTR4 [K12598; EC 5.6.2.6]
- tst (119602670): helicase SKI2W [K12599; EC 5.6.2.6]
- 119611094: tetratricopeptide repeat protein 37 isoform X1 [K12600]
- 119612089: WD repeat-containing protein 61 [K12602]
- twin (119603058): CCR4-NOT transcription complex subunit 6-like isoform X1 [K12603; EC 3.1.13.4]
- Not1 (119610177): CCR4-NOT transcription complex subunit 1 isoform X1 [K12604]
- Rga (119600503): regulator of gene activity isoform X1 [K12605]
- Not3 (119609796): CCR4-NOT transcription complex subunit 3 isoform X1 [K12580]
- 119606480: putative uncharacterized protein DDB_G0282133 [K10643; EC 2.3.2.27]
- Pop2 (119606173): CCR4-NOT transcription complex subunit 7 isoform X1 [K12581]
- Not10 (119607297): CCR4-NOT transcription complex subunit 10 isoform X1 [K12607]
- Rhau (119603932): ATP-dependent DNA/RNA helicase DHX36 [K14442; EC 5.6.2.6]
- Tob (119607339): protein Tob1 [K14443]
- pAbp (119600610): polyadenylate-binding protein [K13126]
- PAN2 (119605081): PAN2-PAN3 deadenylation complex catalytic subunit PAN2 [K12571; EC 3.1.13.4]
- PAN3 (119608968): PAN2-PAN3 deadenylation complex subunit PAN3 isoform X1 [K12572]
- DCP1 (119607457): mRNA-decapping enzyme 1A [K12611; EC 3.-.-.-]
- me31B (119607437): ATP-dependent RNA helicase me31b [K12614; EC 5.6.2.7]
- Edc3 (119607258): enhancer of mRNA-decapping protein 3 [K12615]
- Ge-1 (119603037): enhancer of mRNA-decapping protein 4 homolog [K12616]
- Patr-1 (119616266): putative uncharacterized protein DDB_G0271606 [K12617]
- pcm (119599598): 5'-3' exoribonuclease 1 [K12618; EC 3.1.13.-]
- Rat1 (119602449): LOW QUALITY PROTEIN: 5'-3' exoribonuclease 2 homolog [K12619; EC 3.1.13.-]
- LSm1 (119603898): U6 snRNA-associated Sm-like protein LSm1 [K12620]
- 119607992: U6 snRNA-associated Sm-like protein LSm2 [K12621]
- LSm3 (119605721): U6 snRNA-associated Sm-like protein LSm3 [K12622]
- 119600213: sm-like protein LSM4 [K12623]
- 119599902: U6 snRNA-associated Sm-like protein LSm5 [K12624]
- 119599622: U6 snRNA-associated Sm-like protein LSm6 [K12625]
- LSm7 (119600415): U6 snRNA-associated Sm-like protein LSm7 [K12626]
- 119613671: U6 snRNA-associated Sm-like protein LSm8 [K12627]
- Eno (119612096): enolase isoform X1 [K01689; EC 4.2.1.11]
- PNPase (119616375): polyribonucleotide nucleotidyltransferase 1, mitochondrial [K00962; EC 2.7.7.8]
- Pfk (119599635): ATP-dependent 6-phosphofructokinase isoform X1 [K00850; EC 2.7.1.11]
- Hsc70-5 (119616133): heat shock 70 kDa protein cognate 5 [K04043]
- Hsp60A (119611409): heat shock protein 60A [K04077; EC 5.6.1.7]
